Organism: Natronobacterium lacisalsi AJ5. Proteins placed by automatic annotation (unreviewed entries).

Sub-pathway: sirohydrochlorin from precorrin-2
Step 1 of 1: precorrin-2 dehydrogenase (EC 1.3.1.76). Genes: C445_01441 (M0LYV7)
  precorrin-2 + NAD(+) = sirohydrochlorin + NADH + 2 H(+) [RHEA:15613]

Pathway: siroheme biosynthesis (porphyrin-containing compound metabolism) in Natronobacterium lacisalsi AJ5.
